Organism: Mycetohabitans rhizoxinica HKI 454, genome GCF_000198775.1 (Betaproteobacteria); 6 of 8 orthologous groups of one pathway present.

- UbiE, Ubiquinone/menaquinone biosynthesis C-methylase UbiE/MenG (COG2226): RBRH_RS03560 (WP_013434598.1, 270 aa), RBRH_RS07355 (WP_013435485.1, 288 aa), RBRH_RS10855 (WP_041754501.1, 243 aa), RBRH_RS11230 (WP_083813476.1, 350 aa), RBRH_RS11970 (WP_013436579.1, 202 aa), RBRH_RS14015 (WP_013428756.1, 216 aa), RBRH_RS17170 (WP_083813446.1, 277 aa)
- CypX, Cytochrome P450 (COG2124; EC 1.14.14.46): RBRH_RS07325 (WP_232509279.1, 476 aa)
  a C2-C8-saturated long-chain fatty acyl-[ACP] + 2 reduced [flavodoxin] + 3 O2 = 6-carboxyhexanoyl-[ACP] + a fatty aldehyde + 2 oxidized [flavodoxin] + 3 H2O + 3 H(+)
- BioF, 7-keto-8-aminopelargonate synthetase (COG0156; EC 2.3.1.47): RBRH_RS15025 (WP_041754914.1, 399 aa)
  6-carboxyhexanoyl-[ACP] + L-alanine + H(+) = (8S)-8-amino-7-oxononanoate + holo-[ACP] + CO2
- BioA, Adenosylmethionine-8-amino-7-oxononanoate aminotransferase (COG0161; EC 2.6.1.62): RBRH_RS04885 (WP_013434889.1, 442 aa), RBRH_RS11535 (WP_013436471.1, 462 aa)
  (8S)-8-amino-7-oxononanoate + S-adenosyl-L-methionine = S-adenosyl-4-methylsulfanyl-2-oxobutanoate + (7R,8S)-7,8-diammoniononanoate
- BioB, Biotin synthase (COG0502; EC 2.8.1.6): RBRH_RS06755 (WP_157864370.1, 346 aa), RBRH_RS11540 (WP_157864441.1, 357 aa)
  (4R,5S)-dethiobiotin + (sulfur carrier)-SH + 2 reduced [2Fe-2S]-[ferredoxin] + 2 S-adenosyl-L-methionine = (sulfur carrier)-H + biotin + 2 5'-deoxyadenosine + 2 L-methionine + 2 oxidized [2Fe-2S]-[ferredoxin]
- BirA2, Biotin-protein ligase (COG0340; EC 6.3.4.15): RBRH_RS11405 (WP_013436440.1, 330 aa)
  biotin + L-lysyl-[protein] + ATP = N(6)-biotinyl-L-lysyl-[protein] + AMP + diphosphate + H(+)
Not found in this genome: BioW (COG1424), BioD (COG0132)

Pathway or system: Biotin biosynthesis.
